ABC transporters - Demequina sp. TMPB413
KEGG pathway dem02010
Organism: Demequina sp. TMPB413 (Prokaryotes > Bacteria > Actinomycetota > Demequina)
The steps and any description are KEGG's general ones. This genome's genes are matched to them by orthology.
Class: Environmental Information Processing > Membrane transport

The ATP-binding cassette (ABC) transporters form one of the largest known protein families, and are widespread in bacteria, archaea, and eukaryotes. They couple ATP hydrolysis to active transport of a wide variety of substrates such as ions, sugars, lipids, sterols, peptides, proteins, and drugs. The structure of a prokaryotic ABC transporter usually consists of three components; typically two integral membrane proteins each having six transmembrane segments, two peripheral proteins that bind and hydrolyze ATP, and a periplasmic (or lipoprotein) substrate-binding protein. Many of the genes for the three components form operons as in fact observed in many bacterial and archaeal genomes. On the other hand, in a typical eukaryotic ABC transporter, the membrane spanning protein and the ATP-binding protein are fused, forming a multi-domain protein with the membrane-spanning domain (MSD) and the nucleotide-binding domain (NBD).

Interactions and regulation (reference wiring, genes placed by orthology)
  Key: -> activation, -| inhibition, => induced expression, =| repressed expression, --- binding, -+- dissociation, ..> indirect effect, -/- lost interaction, ... state change.
  Orthophosphate is linked to the complex of pstB + pstA + pstC + pstS (relation type not given)
  Alkanesulfonate is linked to the complex of LGT36_012350 [ssuB]/LGT36_014025 [ssuB] + LGT36_014020 [ssuC] (relation type not given)
  Sodium cation is linked to LGT36_011125 [natA] (relation type not given)
  Oleandomycin is linked to LGT36_013490 [oleC4] (relation type not given)
  Thiamine is linked to the complex of LGT36_013540 [thiQ] + LGT36_013545 [thiP] + LGT36_013550 [thiB] (relation type not given)
  Fe3+ is linked to the complex of LGT36_011340 [afuC] + LGT36_011345 [afuB] + LGT36_011350 [afuA] (relation type not given)
  Molybdate is linked to the complex of LGT36_003175 [modC] + modB + modA (relation type not given)
  L-Cystine is linked to the complex of LGT36_010475 [tcyC] + LGT36_010480 [tcyB] + LGT36_010485 [tcyA] (relation type not given)
  L-Glutamate is linked to the complex of LGT36_006775 [gluA] + LGT36_006760 [gluD] + LGT36_006765 [gluC] + LGT36_006770 [gluB] (relation type not given)
  Heme is linked to the complex of LGT36_011130 [ccmB] + ccsA (relation type not given)
  Maltose/Maltodextrin is linked to the complex of ugpC + LGT36_004080 [malF] + LGT36_004085 [malE] (relation type not given)
  Betaine/Choline/L-Proline is linked to the complex of LGT36_007620 [proV] + LGT36_007630 [proX] (relation type not given)
  Betaine/Choline/L-Proline is linked to the complex of LGT36_007770 [opuBD]/LGT36_007775 [opuBD] + LGT36_007780 [opuC] (relation type not given)
  Galactose oligosaccharide/Cyclomaltodextrin/Maltodextrin is linked to the complex of ugpC + LGT36_004075 [ganQ] (relation type not given)
  L-Valine/L-Leucine/L-Isoleucine is linked to the complex of LGT36_005380 [livF] + LGT36_005375 [livG] + LGT36_005370 [livM] + LGT36_005365 [livH] + LGT36_005385 [livK] (relation type not given)
  Melibiose/Raffinose/Isomaltotriose is linked to the complex of ugpC + LGT36_002150 [msmG]/LGT36_010300 [msmG]/LGT36_011460 [msmG] + LGT36_002145 [msmF]/LGT36_010295 [msmF]/LGT36_011465 [msmF] + LGT36_002140 [msmE]/LGT36_010290 [msmE]/LGT36_011470 [msmE] (relation type not given)
  Mannitol/D-Sorbitol is linked to ugpC (relation type not given)
  Sucrose/Maltose/alpha,alpha-Trehalose is linked to the complex of LGT36_010210 [aglE] + ugpC + LGT36_010200 [aglG] + LGT36_010205 [aglF] (relation type not given)
  Oligopeptide is linked to the complex of LGT36_008590 [oppF] + LGT36_008595 [oppC] + LGT36_008600 [oppB] + LGT36_008605 [oppA] (relation type not given)
  Cellobiose is linked to the complex of ugpC + LGT36_001760 [cebG] + LGT36_001755 [cebF] + LGT36_001750 [cebE]/LGT36_007990 [cebE] (relation type not given)
  alpha-1,5-L-Arabinobiose/alpha-1,5-L-Arabinotriose/alpha-1,5-L-Arabinotetraose is linked to ugpC (relation type not given)
  Chitobiose is linked to the complex of LGT36_000755 [dasC] + LGT36_000750 [dasB] + LGT36_000745 [dasA] + ugpC (relation type not given)
  Coelichelin/Fe-enterobactin is linked to LGT36_011025 [fepG] (relation type not given)
  D-Glucose/D-Mannose is linked to ugpC (relation type not given)
  Adenosine/Inosine/Uridine is linked to the complex of LGT36_008300 [bmpA] + LGT36_008285 [nupC] + LGT36_008295 [nupA] + LGT36_008290 [nupB] (relation type not given)
  Zinc cation is linked to the complex of LGT36_003405 [znuC] + LGT36_003400 [znuB] + LGT36_003410 [znuA] (relation type not given)
  D-Xylose is linked to LGT36_010335 [xylG] (relation type not given)
  D-Galactofuranose is linked to the complex of LGT36_007710 [ytfQ] + LGT36_007690 [ytfR]/LGT36_007705 [ytfR] + LGT36_007695 [ytfT]/LGT36_007700 [ytfT] (relation type not given)
  Biotin is linked to the complex of LGT36_005715 [bioN] + LGT36_005710 [bioM] + LGT36_005705 [bioY] (relation type not given)
  D-Fructose is linked to the complex of LGT36_013050 [frcA] + LGT36_013045 [frcC] + LGT36_013040 [frcB] (relation type not given)
  Biotin is linked to LGT36_005705 [bioY] (relation type not given)

Genes
  LGT36_014020: ABC transporter permease subunit [K15554]
  LGT36_012350: ATP-binding cassette domain-containing protein [K15555; EC 7.6.2.14]
  LGT36_014025: ABC transporter ATP-binding protein [K15555; EC 7.6.2.14]
  modA (LGT36_003185): molybdate ABC transporter substrate-binding protein [K02020]
  modB (LGT36_003180): molybdate ABC transporter permease subunit [K02018]
  LGT36_003175: ATP-binding cassette domain-containing protein [K02017; EC 7.3.2.5]
  LGT36_011350: iron ABC transporter substrate-binding protein [K02012]
  LGT36_011345: iron ABC transporter permease [K02011]
  LGT36_011340: ABC transporter ATP-binding protein [K02010; EC 7.2.2.7]
  LGT36_013550: thiamine ABC transporter substrate-binding protein [K02064]
  LGT36_013545: ABC transporter permease subunit [K02063]
  LGT36_013540: ABC transporter ATP-binding protein [K02062; EC 7.6.2.15]
  LGT36_007630: glycine betaine ABC transporter substrate-binding protein [K02002]
  LGT36_007620: glycine betaine/L-proline ABC transporter ATP-binding protein [K02000; EC 7.6.2.9]
  LGT36_007780: glycine/betaine ABC transporter substrate-binding protein [K05845]
  LGT36_007770: ABC transporter permease subunit [K05846]
  LGT36_007775: ABC transporter permease [K05846]
  LGT36_004085: maltose ABC transporter substrate-binding protein [K10108]
  LGT36_004080: ABC transporter permease subunit [K10109]
  ugpC (LGT36_009280): sn-glycerol-3-phosphate ABC transporter ATP-binding protein UgpC [K10112; EC 7.5.2.-]
  LGT36_004075: sugar ABC transporter permease [K15772]
  LGT36_002140: extracellular solute-binding protein [K10117]
  LGT36_010290: extracellular solute-binding protein [K10117]
  LGT36_011470: extracellular solute-binding protein [K10117]
  LGT36_002145: sugar ABC transporter permease [K10118]
  LGT36_010295: sugar ABC transporter permease [K10118]
  LGT36_011465: sugar ABC transporter permease [K10118]
  LGT36_002150: carbohydrate ABC transporter permease [K10119]
  LGT36_010300: carbohydrate ABC transporter permease [K10119]
  LGT36_011460: carbohydrate ABC transporter permease [K10119]
  LGT36_010210: ABC transporter substrate-binding protein [K10232]
  LGT36_010205: sugar ABC transporter permease [K10233]
  LGT36_010200: carbohydrate ABC transporter permease [K10234]
  LGT36_001750: ABC transporter substrate-binding protein [K10240]
  LGT36_007990: ABC transporter substrate-binding protein [K10240]
  LGT36_001755: sugar ABC transporter permease [K10241]
  LGT36_001760: carbohydrate ABC transporter permease [K10242]
  LGT36_000745: extracellular solute-binding protein [K17329]
  LGT36_000750: sugar ABC transporter permease [K17330]
  LGT36_000755: carbohydrate ABC transporter permease [K17331]
  LGT36_002120: substrate-binding domain-containing protein [K10546]
  LGT36_010100: sugar-binding protein [K10546]
  LGT36_010315: sugar-binding protein [K10546]
  LGT36_002110: sugar ABC transporter permease [K10547]
  LGT36_010090: sugar ABC transporter permease [K10547]
  LGT36_010320: sugar ABC transporter permease [K10547]
  LGT36_002115: ATP-binding cassette domain-containing protein [K10548; EC 7.5.2.-]
  LGT36_010095: ATP-binding cassette domain-containing protein [K10548; EC 7.5.2.-]
  LGT36_010325: sugar ABC transporter ATP-binding protein [K10548; EC 7.5.2.-]
  LGT36_008300: BMP family ABC transporter substrate-binding protein [K07335]
  LGT36_008290: ABC transporter permease [K23535]
  LGT36_008285: ABC transporter permease [K23536]
  LGT36_008295: ABC transporter ATP-binding protein [K23537]
  LGT36_007710: ABC transporter substrate-binding protein [K23508]
  LGT36_007695: sugar ABC transporter permease YjfF [K23509]
  LGT36_007700: ABC transporter permease [K23509]
  LGT36_007690: sugar ABC transporter ATP-binding protein [K10820; EC 7.5.2.9]
  LGT36_007705: sugar ABC transporter ATP-binding protein [K10820; EC 7.5.2.9]
  LGT36_010335: ATP-binding cassette domain-containing protein [K10545; EC 7.5.2.10]
  LGT36_013040: substrate-binding domain-containing protein [K10552]
  LGT36_013045: ABC transporter permease [K10553]
  LGT36_013050: ATP-binding cassette domain-containing protein [K10554]
  pstS (LGT36_009340): phosphate ABC transporter substrate-binding protein PstS [K02040]
  pstC (LGT36_009335): phosphate ABC transporter permease subunit PstC [K02037]
  pstA (LGT36_009330): phosphate ABC transporter permease PstA [K02038]
  pstB (LGT36_009325): phosphate ABC transporter ATP-binding protein PstB [K02036; EC 7.3.2.1]
  LGT36_006770: glutamate ABC transporter substrate-binding protein [K10005]
  LGT36_006765: amino acid ABC transporter permease [K10006]
  LGT36_006760: ABC transporter permease subunit [K10007]
  LGT36_006775: amino acid ABC transporter ATP-binding protein [K10008; EC 7.4.2.1]
  LGT36_010485: amino acid ABC transporter substrate-binding protein [K02424]
  LGT36_010480: amino acid ABC transporter permease [K10009]
  LGT36_010475: amino acid ABC transporter ATP-binding protein [K10010; EC 7.4.2.1]
  LGT36_005385: ABC transporter substrate-binding protein [K01999]
  LGT36_005365: branched-chain amino acid ABC transporter permease [K01997]
  LGT36_005370: branched-chain amino acid ABC transporter permease [K01998]
  LGT36_005375: ABC transporter ATP-binding protein [K01995]
  LGT36_005380: ABC transporter ATP-binding protein [K01996]
  LGT36_008605: ABC transporter substrate-binding protein [K15580]
  LGT36_008600: ABC transporter permease [K15581]
  LGT36_008595: ABC transporter permease [K15582]
  LGT36_008590: ABC transporter ATP-binding protein [K10823]
  LGT36_011025: iron ABC transporter permease [K23187]
  LGT36_003410: metal ABC transporter substrate-binding protein [K09815]
  LGT36_003400: metal ABC transporter permease [K09816]
  LGT36_003405: ATP-binding cassette domain-containing protein [K09817; EC 7.2.2.20]
  LGT36_005705: biotin transporter BioY [K03523]
  LGT36_005715: hypothetical protein [K16783]
  LGT36_005710: energy-coupling factor ABC transporter ATP-binding protein [K16784; EC 7.6.2.-]
  LGT36_011125: ABC transporter ATP-binding protein [K09697; EC 7.2.2.4]
  LGT36_013490: ATP-binding cassette domain-containing protein [K18232]
  ccsA (LGT36_011135): cytochrome c biogenesis protein CcsA [K02195]
  LGT36_011130: heme exporter protein CcmB [K02194]
  ftsX (LGT36_007930): permease-like cell division protein FtsX [K09811]
  ftsE (LGT36_007935): cell division ATP-binding protein FtsE [K09812]
  LGT36_005505: ABC transporter ATP-binding protein/permease [K18889]
  LGT36_001530: ABC transporter ATP-binding protein/permease [K18887]
  LGT36_001535: ABC transporter ATP-binding protein/permease [K18888]
  cydC (LGT36_002670): thiol reductant ABC exporter subunit CydC [K16012]
  LGT36_002675: ABC transporter transmembrane domain-containing protein [K16013]
